XMP biosynthesis via de novo pathway in Actinomadura luteofluorescens

Class: Purine metabolism. Proteins placed by automatic annotation (unreviewed entries).

Sub-pathway: XMP from IMP
Step 1 of 1: IMP dehydrogenase (EC 1.1.1.205). Genes: guaB (BJY14_005216, A0A7Y9EK38)
  IMP + NAD(+) + H2O = XMP + NADH + H(+) [RHEA:11708]
